Alternate Carbon Metabolism in Saccharothrix espanaensis DSM 44229 type strain DSM 44229
Subsystem of EMBL GEMs Saccharothrix espanaensis DSM 44229 type strain DSM 44229, a genome-scale metabolic model of Saccharothrix espanaensis DSM 44229 type strain DSM 44229. It holds 81 reactions and 98 genes.
The model file names no subsystems; reactions are grouped by the subsystem or pathway that their identifiers have in BiGG, VMH, KEGG or MetaCyc, so a group may be only a fragment of its pathway.

1. 5-dehydro-D-gluconate reductase (5DGLCNR), EC 1.1.1.69
   5-Dehydro-D-gluconate + H+ + Nicotinamide adenine dinucleotide phosphate - reduced <=> D-Gluconate + Nicotinamide adenine dinucleotide phosphate  (cytosol)
   Genes: WP_015102493.1

2. Gluconokinase (GNK), EC 2.7.1.12
   ATP + D-Gluconate => 6-Phospho-D-gluconate + ADP + H+  (cytosol)
   Genes: WP_015103400.1

3. Arbutin 6-phosphate glucohydrolase (AB6PGH), EC 3.2.1.86
   Arbutin 6-phosphate + H2O => D-Glucose 6-phosphate + Hydroquinone  (cytosol)
   Genes: WP_015097871.1

4. Phosphoglucomutase (PGMT), EC 5.4.2.5
   D-Glucose 1-phosphate <=> D-Glucose 6-phosphate  (cytosol)
   Genes: WP_015102172.1 or WP_015103518.1

5. Alpha,alpha-trehalose-phosphate synthase (UDP-forming) (TRE6PS), EC 2.4.1.15
   D-Glucose 6-phosphate + UDPglucose => H+ + Alpha,alpha'-Trehalose 6-phosphate + UDP  (cytosol)
   Genes: WP_015097856.1

6. Trehalose-6-phosphate hydrolase (TRE6PH), EC 3.2.1.93
   H2O + Alpha,alpha'-Trehalose 6-phosphate => D-Glucose 6-phosphate + D-Glucose  (cytosol)
   Genes: WP_015099823.1 or WP_015104620.1

7. Xylose isomerase (XYLI2), EC 5.3.1.5
   D-Glucose <=> D-Fructose  (cytosol)
   Genes: WP_084672641.1

8. Hexokinase (D-fructose:ATP) (HEX7), EC 2.7.1.4
   ATP + D-Fructose => ADP + D-Fructose 6-phosphate + H+  (cytosol)
   Genes: WP_015098013.1 or WP_015099216.1 or WP_015102643.1

9. Mannose-6-phosphate isomerase (MAN6PI), EC 5.3.1.8
   D-Mannose 6-phosphate <=> D-Fructose 6-phosphate  (cytosol)
   Genes: WP_015104640.1 or WP_015104947.1

10. Trehalose-phosphatase (TRE6PP), EC 3.1.3.12
   H2O + Alpha,alpha'-Trehalose 6-phosphate => Phosphate + Trehalose  (cytosol)
   Genes: WP_015097855.1

11. Maltose trehalose isomerase (MTI), EC 5.4.99.16
   Trehalose <=> Maltose  (cytosol)
   Genes: WP_015104621.1 or WP_041313717.1

12. Amylomaltase (maltotriose) (AMALT1), EC 2.4.1.25
   Maltose + Maltotriose => D-Glucose + Maltotetraose  (cytosol)
   Genes: WP_015103546.1

13. Amylomaltase (maltotetraose) (AMALT2), EC 2.4.1.25
   Maltose + Maltotetraose => D-Glucose + Maltopentaose  (cytosol)
   Genes: WP_015103546.1

14. Amylomaltase (maltopentaose) (AMALT3), EC 2.4.1.25
   Maltose + Maltopentaose => D-Glucose + Maltohexaose  (cytosol)
   Genes: WP_015103546.1

15. Amylomaltase (maltohexaose) (AMALT4), EC 2.4.1.25
   Maltose + Maltohexaose => D-Glucose + Maltoheptaose  (cytosol)
   Genes: WP_015103546.1

16. Maltodextrin glucosidase (maltoheptaose) (MLTG5), EC 3.2.1.20
   H2O + Maltoheptaose => D-Glucose + Maltohexaose  (cytosol)
   Genes: WP_015099823.1

17. Maltodextrin glucosidase (maltohexaose) (MLTG4), EC 3.2.1.20
   H2O + Maltohexaose => D-Glucose + Maltopentaose  (cytosol)
   Genes: WP_015099823.1

18. Maltodextrin glucosidase (maltopentaose) (MLTG3), EC 3.2.1.74
   H2O + Maltopentaose => D-Glucose + Maltotetraose  (cytosol)
   Genes: WP_015099823.1

19. Maltodextrin glucosidase (maltotetraose) (MLTG2)
   H2O + Maltotetraose => D-Glucose + Maltotriose  (cytosol)
   Genes: WP_015099823.1

20. Maltodextrin glucosidase (maltotriose) (MLTG1), EC 3.2.1.20
   H2O + Maltotriose => D-Glucose + Maltose  (cytosol)
   Genes: WP_015099823.1

21. N-acetylmuramate 6-phosphate hydrolase (ACM6PH), EC 4.2.1.126
   N-acetylmuramate 6-phosphate + H2O => N-Acetyl-D-glucosamine 6-phosphate + D-Lactate  (cytosol)
   Genes: WP_015097758.1

22. N-acetylglucosamine-6-phosphate deacetylase (AGDC), EC 3.5.1.25
   N-Acetyl-D-glucosamine 6-phosphate + H2O => Acetate + D-Glucosamine 6-phosphate  (cytosol)
   Genes: WP_015105633.1

23. N-acetylmannosamine 6-phosphate epimerase (AMANAPEr), EC 5.1.3.9
   N-Acetyl-D-mannosamine 6-phosphate <=> N-Acetyl-D-glucosamine 6-phosphate  (cytosol)

24. Aldehyde dehydrogenase (phenylacetaldehyde, NAD) (ALDD19xr), EC 1.2.1.5
   H2O + Nicotinamide adenine dinucleotide + Phenylacetaldehyde <=> 2 H+ + Nicotinamide adenine dinucleotide - reduced + Phenylacetic acid  (cytosol)
   Genes: WP_015100442.1

25. Phenylacetate-CoA ligase (PACCOAL), EC 6.2.1.30
   ATP + Coenzyme A + Phenylacetic acid => AMP + Phenylacetyl-CoA + Diphosphate  (cytosol)
   Genes: WP_015101528.1 or WP_085983481.1

26. Ring 1,2-phenylacetyl-CoA epoxidase (NADPH) (PACCOAE)
   H+ + Nicotinamide adenine dinucleotide phosphate - reduced + O2 + Phenylacetyl-CoA => H2O + Nicotinamide adenine dinucleotide phosphate + Ring 1,2-epoxyphenylacetyl-CoA  (cytosol)
   Genes: WP_015105366.1 and WP_015105368.1 and WP_015105369.1 and WP_015105370.1 and WP_041319438.1

27. Ring 1,2-epoxyphenylacetyl-CoA isomerase (oxepin-CoA forming) (REPHACCOAI)
   Ring 1,2-epoxyphenylacetyl-CoA <=> 2-oxepin-2(3H)-ylideneacetyl-CoA  (cytosol)
   Genes: WP_015098312.1

28. Oxepin-CoA hydrolase/ 3-oxo-5,6-dehydrosuberyl-CoA semialdehyde dehydrogenase (NADP+) (OXCOAHDH)
   2-oxepin-2(3H)-ylideneacetyl-CoA + 2 H2O + Nicotinamide adenine dinucleotide phosphate => 3-oxo-5,6-dehydrosuberyl-CoA + 2 H+ + Nicotinamide adenine dinucleotide phosphate - reduced  (cytosol)
   Genes: WP_015103779.1

29. 3-oxo-5,6-dehydrosuberyl-CoA thiolase (OXDHCOAT), EC 2.3.1.223
   3-oxo-5,6-dehydrosuberyl-CoA + Coenzyme A => 2,3-dehydroadipyl-CoA + Acetyl-CoA  (cytosol)
   Genes: WP_015098312.1 and WP_015100182.1

30. 2,3-dehydroadipyl-CoA hydratase (DHACOAH), EC 4.2.1.17
   2,3-dehydroadipyl-CoA + H2O <=> (3S)-3-Hydroxyadipyl-CoA  (cytosol)
   Genes: WP_015099286.1 or WP_015099977.1 or WP_015099995.1 or WP_015104825.1

31. 3-hydroxyadipyl-CoA dehydrogenase (NAD+) (HADPCOADH3), EC 1.1.1.35
   (3S)-3-Hydroxyadipyl-CoA + Nicotinamide adenine dinucleotide <=> H+ + Nicotinamide adenine dinucleotide - reduced + 3-Oxoadipyl-CoA  (cytosol)
   Genes: WP_015098099.1

32. Acetyl-CoA:acetoacetyl-CoA transferase (ACACCT), EC 2.8.3.8
   Acetoacetate + Acetyl-CoA => Acetoacetyl-CoA + Acetate  (cytosol)

33. Aldehyde dehydrogenase (propanal, NADP) (ALDD3y)
   H2O + Nicotinamide adenine dinucleotide phosphate + Propanal => 2 H+ + Nicotinamide adenine dinucleotide phosphate - reduced + Propionate (n-C3:0)  (cytosol)
   Genes: WP_015098732.1

34. Acetate-CoA ligase (ADP-forming) (ACCOAL), EC 6.2.1.13
   ATP + Coenzyme A + Propionate (n-C3:0) => ADP + Phosphate + Propanoyl-CoA  (cytosol)
   Genes: WP_015097638.1

35. Phosphate acetyltransferase (PTA2), EC 2.3.1.8
   Phosphate + Propanoyl-CoA => Coenzyme A + Propanoyl phosphate  (cytosol)

36. Propionate kinase (PPAKr), EC 2.7.2.15
   ADP + Propanoyl phosphate <=> ATP + Propionate (n-C3:0)  (cytosol)
   Genes: WP_015097855.1 or WP_015101209.1

37. Aldehyde dehydrogenase (butanal, NAD) (ALDD4)
   Butanal + H2O + Nicotinamide adenine dinucleotide => Butyrate (n-C4:0) + 2 H+ + Nicotinamide adenine dinucleotide - reduced  (cytosol)
   Genes: WP_015102231.1

38. Allantoate amidohydrolase (ALLTAMH), EC 3.5.3.9
   Allantoate + 2 H+ + 2 H2O => CO2 + 2 Ammonium + (-)-Ureidoglycolate  (cytosol)
   Genes: WP_015104873.1

39. N-acetyl-D-mannosamine kinase (AMANK), EC 2.7.1.60
   N-Acetyl-D-mannosamine + ATP => N-Acetyl-D-mannosamine 6-phosphate + ADP + H+  (cytosol)

40. Arginine deiminase (ARGDr), EC 3.5.3.6
   L-Arginine + H2O => L-Citrulline + Ammonium  (cytosol)
   Genes: WP_015097555.1 or WP_015105338.1

41. 6-phospho-beta-glucosidase (BGLA1)
   H2O + 6pgg c => D-Glucose 6-phosphate + D-Glucose  (cytosol)
   Genes: WP_015097871.1

42. 3,5-cyclic-nucleotide phosphodiesterase (CDGUNPD)
   H2O + Cyclic diguanosine monophosphate => H+ + 5-Phosphoguanylyl(3->5)guanosine  (cytosol)
   Genes: WP_015101810.1 or WP_015104884.1 or WP_015105302.1 or WP_041314189.1 or WP_041315112.1 or WP_041319512.1

43. Cytidine hydrolase (CYTDH), EC 3.2.2.8
   Cytidine + H2O => Cytosine + D-Ribose  (cytosol)
   Genes: WP_015104609.1

44. Ribokinase (RBK), EC 2.7.1.15
   ATP + D-Ribose => ADP + H+ + Alpha-D-Ribose 5-phosphate  (cytosol)
   Genes: WP_015105056.1 or WP_015105641.1 or WP_015105821.1

45. Diacetylchitobiose-6-phosphate hydrolase (DC6PH)
   Diacetylchitobiose-6-phosphate + H2O => N-Acetyl-D-glucosamine + N-Acetyl-D-glucosamine 6-phosphate  (cytosol)
   Genes: WP_015099161.1

46. Dihydroxyacetone phosphotransferase (DHAPT), EC 2.7.1.121
   Dihydroxyacetone + Phosphoenolpyruvate => Dihydroxyacetone phosphate + Pyruvate  (cytosol)
   Genes: WP_015103693.1 and WP_015104664.1 and WP_015104665.1 and WP_015105817.1 and WP_041319137.1

47. Deoxyribokinase (DRBK), EC 2.7.1.15
   ATP + Deoxyribose => 2-Deoxy-D-ribose 5-phosphate + ADP + H+  (cytosol)
   Genes: WP_015105056.1

48. Deoxyribose-phosphate aldolase (DRPA), EC 4.1.2.4
   2-Deoxy-D-ribose 5-phosphate => Acetaldehyde + Glyceraldehyde 3-phosphate  (cytosol)
   Genes: WP_015105051.1

49. Aldehyde dehydrogenase (acetaldehyde, NAD) (ALDD2x), EC 1.2.1.5
   Acetaldehyde + H2O + Nicotinamide adenine dinucleotide => Acetate + 2 H+ + Nicotinamide adenine dinucleotide - reduced  (cytosol)
   Genes: WP_015098732.1 or WP_015102231.1 or WP_015104067.1 or WP_015104667.1 or WP_015105052.1

50. Aldehyde dehydrogenase (acetaldehyde, NADP) (ALDD2y), EC 1.2.1.5
   Acetaldehyde + H2O + Nicotinamide adenine dinucleotide phosphate => Acetate + 2 H+ + Nicotinamide adenine dinucleotide phosphate - reduced  (cytosol)
   Genes: WP_015098732.1

51. D(-)-tartrate dehydratase (DTARTD), EC 4.2.1.81
   D-tartrate => H2O + Oxaloacetate  (cytosol)
   Genes: WP_015099210.1 or WP_015099518.1

52. Formyl-CoA Transferase (FORCT), EC 2.8.3.16
   Formyl-CoA + Oxalate <=> Formate + Oxalyl-CoA  (cytosol)
   Genes: WP_015098822.1 or WP_015102517.1

53. Fructose-1-phosphate kinase (FRUK), EC 2.7.1.56
   ATP + D-Fructose 1-phosphate => ADP + D-Fructose 1,6-bisphosphate + H+  (cytosol)
   Genes: WP_084672728.1

54. Ketoinositol reductase (INOSR)
   Myo-Inositol + Nicotinamide adenine dinucleotide phosphate <=> H+ + Nicotinamide adenine dinucleotide phosphate - reduced + 2-Inosose  (cytosol)
   Genes: WP_015102666.1 or WP_015103507.1

55. B-galactosidase (LACZ), EC 3.2.1.23
   H2O + Lactose => D-Galactose + D-Glucose  (cytosol)
   Genes: WP_051075859.1

56. Galactokinase (GALKr), EC 2.7.1.6
   ATP + D-Galactose <=> ADP + Alpha-D-Galactose 1-phosphate + H+  (cytosol)
   Genes: WP_015099171.1

57. B-galactosidase (LACZpp), EC 3.2.1.23
   H2O + Lactose => D-Galactose + D-Glucose  (periplasm)
   Genes: WP_051075859.1

58. Lactaldehyde dehydrogenase (LCADi), EC 1.2.1.22
   H2O + L-Lactaldehyde + Nicotinamide adenine dinucleotide => 2 H+ + L-Lactate + Nicotinamide adenine dinucleotide - reduced  (cytosol)
   Genes: WP_015098732.1 or WP_015102231.1 or WP_015102432.1

59. Lacaldehyde reductase (S-propane-1,2-diol forming) (LCARS), EC 1.1.1.77
   H+ + L-Lactaldehyde + Nicotinamide adenine dinucleotide - reduced <=> (S)-Propane-1,2-diol + Nicotinamide adenine dinucleotide  (cytosol)
   Genes: WP_015102075.1 or WP_015102777.1

60. Methylmalonyl-CoA mutase (MMM)
   Succinyl-CoA => (S)-Methylmalonyl-CoA  (cytosol)
   Genes: WP_015104683.1

61. Methylmalonyl-CoA epimerase (MME), EC 5.1.99.1
   (R)-Methylmalonyl-CoA <=> (S)-Methylmalonyl-CoA  (cytosol)
   Genes: WP_015104139.1 or WP_015104652.1

62. Methylmalonyl-CoA mutase (MMM2), EC 5.4.99.2
   Succinyl-CoA => (R)-Methylmalonyl-CoA  (cytosol)
   Genes: WP_015104683.1 or (WP_015105026.1 and WP_015105027.1)

63. 3-oxoacid CoA-transferase (Succinyl-CoA: 3-methylbutanoate) (OCOAT2r)
   Succinyl-CoA + 3-Methylbutanoic acid <=> Succinate + Isovaleryl-CoA  (cytosol)

64. 4-methyl-2-oxopentaoate dehydrogenase (ferredoxin) (VOR1b)
   4-Methyl-2-oxopentanoate + Coenzyme A + Ferredoxin (oxidized form 4:2) <=> CO2 + H+ + Isovaleryl-CoA + Ferredoxin (reduced form 4:2)  (cytosol)

65. 3-methyl-2-oxopentanoate dehydrogenase (ferredoxin) (VOR3b)
   (S)-3-Methyl-2-oxopentanoate + Coenzyme A + Ferredoxin (oxidized form 4:2) <=> CO2 + H+ + 2-Methylbutanoyl-CoA + Ferredoxin (reduced form 4:2)  (cytosol)

66. Phosphoglycolate phosphatase (PGLYCP), EC 3.1.3.18
   2-Phosphoglycolate + H2O => Glycolate + Phosphate  (cytosol)
   Genes: WP_015097848.1 or WP_041315135.1

67. Glycolate oxidase (GLYCTO2)
   Glycolate + Ubiquinone-8 => Glyoxylate + Ubiquinol-8  (cytosol)
   Genes: WP_041315692.1

68. Glycolate oxidase (GLYCTO3)
   Glycolate + Menaquinone 8 => Glyoxylate + Menaquinol 8  (cytosol)
   Genes: WP_041315692.1

69. Glycolate oxidase (GLYCTO4)
   2-Demethylmenaquinone 8 + Glycolate => 2-Demethylmenaquinol 8 + Glyoxylate  (cytosol)
   Genes: WP_041315692.1

70. Phosphomannomutase (PMANM), EC 5.4.2.8
   D-Mannose 1-phosphate <=> D-Mannose 6-phosphate  (cytosol)
   Genes: WP_015100382.1 or WP_015104950.1 or WP_015105030.1 or WP_015105211.1

71. Mannose 6-phosphate phosphatase (MN6PP)
   H2O + D-Mannose 6-phosphate => D-Mannose + Phosphate  (cytosol)
   Genes: WP_015103936.1

72. Hexokinase (D-mannose:ATP) (HEX4), EC 2.7.1.7
   ATP + D-Mannose => ADP + H+ + D-Mannose 6-phosphate  (cytosol)
   Genes: WP_015102643.1

73. Sucrose hydrolyzing enzyme (SUCR), EC 3.2.1.48
   H2O + Sucrose => D-Fructose + D-Glucose  (cytosol)
   Genes: WP_015099823.1

74. Taurine dioxygenase (TAUDO), EC 1.14.11.17
   2-Oxoglutarate + O2 + Taurine => Aminoacetaldehyde + CO2 + H+ + Sulfite + Succinate  (cytosol)
   Genes: WP_015101403.1

75. Tartronate semialdehyde reductase (TRSARr), EC 1.1.1.60
   2-Hydroxy-3-oxopropanoate + H+ + Nicotinamide adenine dinucleotide - reduced <=> (R)-Glycerate + Nicotinamide adenine dinucleotide  (cytosol)
   Genes: WP_015098995.1 or WP_015100767.1 or WP_051075949.1

76. UDPglucose 4-epimerase (UDPG4E), EC 5.1.3.2
   UDPglucose <=> UDPgalactose  (cytosol)
   Genes: WP_015099170.1 or WP_015105421.1 or WP_041316588.1

77. Uridine hydrolase (URIH), EC 3.2.2.3
   H2O + Uridine => D-Ribose + Uracil  (cytosol)
   Genes: WP_015104609.1

78. Xylose isomerase (XYLI1), EC 5.3.1.5
   D-Xylose <=> D-Xylulose  (cytosol)
   Genes: WP_084672641.1

79. Xylulokinase (XYLK), EC 2.7.1.17
   ATP + D-Xylulose => ADP + H+ + D-Xylulose 5-phosphate  (cytosol)
   Genes: WP_015100028.1

80. Glycerol-3-phosphatase (G3PT), EC 3.1.3.21
   Glycerol 3-phosphate + H2O => Glycerol + Phosphate  (cytosol)
   Genes: WP_015102635.1

81. Glycerol kinase (GLYK), EC 2.7.1.30
   ATP + Glycerol => ADP + Glycerol 3-phosphate + H+  (cytosol)
   Genes: WP_015105019.1